A KEGG organism pathway
Organism: Geobacter sulfurreducens PCA (Prokaryotes > Bacteria > Thermodesulfobacteriota > Geobacter)
Projected from a reference pathway through KEGG orthologs, so not all of it need apply to this organism.

Reaction sequence 1:
1) Chorismate => 3-[(1-Carboxyvinyl)oxy]benzoate. Chorismate <=> 3-[(1-Carboxyvinyl)oxy]benzoate + H2O (R10666, EC 4.2.1.151). Catalysed by chorismate dehydratase: mqnA (GSU2017).
2) 3-[(1-Carboxyvinyl)oxy]benzoate => 6-Amino-6-deoxyfutalosine. S-Adenosyl-L-methionine + 3-[(1-Carboxyvinyl)oxy]benzoate + H2O <=> 6-Amino-6-deoxyfutalosine + L-Methionine + HCO3- (R10667, EC 2.5.1.120). Catalysed by aminodeoxyfutalosine synthase: mqnC-2 (GSU0441).
3) 6-Amino-6-deoxyfutalosine => Futalosine. 6-Amino-6-deoxyfutalosine + H2O <=> Futalosine + Ammonia (R10695, EC 3.5.4.40). Catalysed by aminodeoxyfutalosine deaminase: GSU1708.
4) Futalosine => Dehypoxanthine futalosine. Futalosine + H2O <=> Dehypoxanthine futalosine + Hypoxanthine (R08587, EC 3.2.2.26). Catalysed by futalosine hydrolase: mqnB (GSU0453).
5) Dehypoxanthine futalosine => Cyclic dehypoxanthine futalosine. Dehypoxanthine futalosine + S-Adenosyl-L-methionine <=> Cyclic dehypoxanthine futalosine + 5'-Deoxyadenosine + L-Methionine (R08588, EC 1.21.98.1). Catalysed by cyclic dehypoxanthinyl futalosine synthase: mqnC-1 (GSU0442).
6) Cyclic dehypoxanthine futalosine => 1,4-Dihydroxy-6-naphthoate. Cyclic dehypoxanthine futalosine <=> 1,4-Dihydroxy-6-naphthoate + Glycerone (R08589, EC 4.1.99.29). Catalysed by 5,8-dihydroxy-2-naphthoate synthase: mqnD (GSU0454).

Further reactions:
  4-Hydroxybenzoate + all-trans-Polyprenyl diphosphate => 4-Hydroxy-3-polyprenylbenzoate. all-trans-Polyprenyl diphosphate + 4-Hydroxybenzoate <=> 4-Hydroxy-3-polyprenylbenzoate + Diphosphate (R05000, EC 2.5.1.39). Catalysed by 4-hydroxybenzoate polyprenyltransferase: GSU0439.
  2-Methoxy-6-all-trans-polyprenyl-1,4-benzoquinol => 5-Methoxy-2-methyl-3-(all-trans-polyprenyl)benzene-1,4-diol. S-Adenosyl-L-methionine + 2-Methoxy-6-all-trans-polyprenyl-1,4-benzoquinol <=> S-Adenosyl-L-homocysteine + 5-Methoxy-2-methyl-3-(all-trans-polyprenyl)benzene-1,4-diol (R09737, EC 2.1.1.201). Catalysed by demethylmenaquinone methyltransferase / 2-methoxy-6-polyprenyl-1,4-benzoquinol methylase: GSU0867.
  Demethylmenaquinol => Menaquinol. Demethylmenaquinol + S-Adenosyl-L-methionine <=> Menaquinol + S-Adenosyl-L-homocysteine (R09736, EC 2.1.1.163). Catalysed by demethylmenaquinone methyltransferase / 2-methoxy-6-polyprenyl-1,4-benzoquinol methylase: GSU0867.
  4-Hydroxy-3-polyprenylbenzoate => 2-Polyprenylphenol. 2-Polyprenylphenol + CO2 <=> 4-Hydroxy-3-polyprenylbenzoate (R04985, EC 4.1.1.98). Catalysed by 4-hydroxy-3-polyprenylbenzoate decarboxylase: GSU0437, GSU2004; flavin prenyltransferase: GSU0440.
  Phylloquinone => Phylloquinol. Phylloquinone + NADH + H+ <=> Phylloquinol + NAD+ (R03816, EC 1.6.5.2). Catalysed by NAD(P)H dehydrogenase (quinone): wrbA (GSU0804).
  Menaquinone => Menaquinol. Menaquinone + H+ + NADH <=> Menaquinol + NAD+ (R02964, EC 1.6.5.2). Catalysed by NAD(P)H dehydrogenase (quinone): wrbA.
  2-Polyprenyl-6-methoxy-1,4-benzoquinone + S-Adenosyl-L-methionine <=> 2-Polyprenyl-3-methyl-6-methoxy-1,4-benzoquinone + S-Adenosyl-L-homocysteine (R08774). Catalysed by demethylmenaquinone methyltransferase / 2-methoxy-6-polyprenyl-1,4-benzoquinol methylase: GSU0867.

The pathway described above: Ubiquinone and other terpenoid-quinone biosynthesis - Geobacter sulfurreducens PCA
KEGG pathway gsu00130
Class: Metabolism > Metabolism of cofactors and vitamins

Ubiquinone (UQ), also called coenzyme Q, and plastoquinone (PQ) are electron carriers in oxidative phosphorylation and photosynthesis, respectively. The quinoid nucleus of ubiquinone is derived from the shikimate pathway; 4-hydroxybenzoate is directly formed from chorismate in bacteria, while it can be formed from either chorismate or tyrosine in yeast. The following biosynthesis of terpenoid moiety involves reactions of prenylation, decarboxylation, and three hydroxylations alternating with three methylations. The order of these reactions are somewhat different between bacteria and yeast. Phylloquinone (vitamin K1), menaquinone (vitamin K2), and tocopherol (vitamin E) are fat-soluble vitamins. Phylloquinone is a compound present in all photosynthetic plants serving as a cofactor for photosystem I-mediated electron transport. Menaquinone is an obligatory component of the electron-transfer pathway in bacteria.

Modules complete in this genome:
  Menaquinone biosynthesis, futalosine pathway (M00930)
